One subsystem of EMBL GEMs Labrenzia suaedae DSM 22153, a genome-scale metabolic model of Labrenzia suaedae DSM 22153: 4 reactions and 3 genes.
The model file names no subsystems; reactions are grouped by the subsystem or pathway that their identifiers have in BiGG, VMH, KEGG or MetaCyc, so a group may be only a fragment of its pathway.

1. Adenylate kinase (d form)
   DAMP + DATP ⇌ 2 DADP  (cytosol)
   Genes: WP_073011852.1

2. Adenylate kinase
   CMP + CTP ⇌ 2 CDP  (cytosol)
   Genes: WP_073011852.1

3. Adenylate kinase
   CTP + DCMP ⇌ CDP + DCDP  (cytosol)
   Genes: WP_073011852.1

4. Sulfate adenylyltransferase, EC 2.7.7.4
   ATP + H+ + Sulfate → Adenosine 5'-phosphosulfate + Diphosphate  (cytosol)
   Genes: WP_073014318.1 and WP_073014428.1

Subsystem: Nucleotides